MapMan bin: Protein modification > phosphorylation > protein aspartate phosphatase superfamily > FCP phosphatase families > subcluster B phosphatase
Species: Dioscorea dumetorum
Database: MapMan bin assignment (PLAZA 5.0)
Identifier: 18.4.26.1.1
Parent bin: Protein modification > phosphorylation > protein aspartate phosphatase superfamily > FCP phosphatase families

Genes assigned to this bin (4):
DDU049G0154, DDU613G0411, DDU799G0008, DDU800G0011
